Gut microbiome atlas model msp_1095: Reactions with no subsystem (part 2 of 2)
Organism: unclassified Candidatus Gastranaerophilales (metagenomic species pangenome msp_1095)
313 reactions.

149. isohexadecanoyl-1-acylglycerol-3-phosphate O-acyltransferase (rxn10219), EC 2.3.1.51
   fa6coa + 1-isohexadecanoyl-sn-glycerol 3-phosphate => CoA + 1,2-diisohexadecanoyl-sn-glycerol 3-phosphate  (cytosol)

150. FACOAL170(anteiso) (rxn05251), EC 6.2.1.3
   ATP + CoA + H+ + fa12 => PPi + AMP + fa12coa  (cytosol)

151. anteisoheptadecanoyl-glycerol-3-phosphate O-acyltransferase (rxn10206), EC 2.3.1.15
   Glycerol-3-phosphate + fa12coa => CoA + 1-anteisoheptadecanoyl-sn-glycerol 3-phosphate  (cytosol)

152. anteisoheptadecanoyl-1-acylglycerol-3-phosphate O-acyltransferase (rxn10215), EC 2.3.1.51
   fa12coa + 1-anteisoheptadecanoyl-sn-glycerol 3-phosphate => CoA + 1,2-dianteisoheptadecanoyl-sn-glycerol 3-phosphate  (cytosol)

153. FACOAL170(ISO) (rxn05252), EC 6.2.1.3
   ATP + CoA + H+ + fa11 => PPi + AMP + fa11coa  (cytosol)

154. isoheptadecanoyl-glycerol-3-phosphate O-acyltransferase (rxn10205), EC 2.3.1.15
   Glycerol-3-phosphate + fa11coa => CoA + 1-isoheptadecanoyl-sn-glycerol 3-phosphate  (cytosol)

155. isoheptadecanoyl-1-acylglycerol-3-phosphate O-acyltransferase (rxn10214), EC 2.3.1.51
   fa11coa + 1-isoheptadecanoyl-sn-glycerol 3-phosphate => CoA + 1,2-diisoheptadecanoyl-sn-glycerol 3-phosphate  (cytosol)

156. tetradecanoyl-ACP:[acyl-carrier-protein] transferase (rxn05457), EC 2.3.1.1
   CoA + Myristoyl-ACP <=> Myristoyl-CoA + ACP  (cytosol)

157. myristoyl-glycerol-3-phosphate O-acyltransferase (rxn10203), EC 2.3.1.15
   Glycerol-3-phosphate + Myristoyl-CoA => CoA + 1-tetradecanoyl-sn-glycerol 3-phosphate  (cytosol)

158. 1-tetradecanoyl-sn-glycerol 3-phosphate O-acyltransferase (n-C14:0) (rxn08084), EC 2.3.1.51
   Myristoyl-ACP + 1-tetradecanoyl-sn-glycerol 3-phosphate => ACP + 1,2-ditetradecanoyl-sn-glycerol 3-phosphate  (cytosol)

159. 1-tetradec-7-enoyl-sn-glycerol 3-phosphate O-acyltransferase (n-C14:1) (rxn08085), EC 2.3.1.51
   Tetradecenoyl-ACP + 1-tetradec-7-enoyl-sn-glycerol 3-phosphate <=> ACP + 1,2-ditetradec-7-enoyl-sn-glycerol 3-phosphate  (cytosol)

160. 1-octadec-7-enoyl-sn-glycerol 3-phosphate O-acyltransferase (n-C18:1) (rxn08089), EC 2.3.1.51
   Octadecenoyl-ACP + 1-octadec-11-enoyl-sn-glycerol 3-phosphate <=> ACP + 1,2-dioctadec-11-enoyl-sn-glycerol 3-phosphate  (cytosol)

161. glycerol-3-phosphate acyltransferase (C14:1) (rxn08548), EC 2.3.1.15
   Glycerol-3-phosphate + Tetradecenoyl-ACP <=> ACP + 1-tetradec-7-enoyl-sn-glycerol 3-phosphate  (cytosol)

162. glycerol-3-phosphate acyltransferase (C18:1) (rxn08552), EC 2.3.1.15
   Glycerol-3-phosphate + Octadecenoyl-ACP <=> ACP + 1-octadec-11-enoyl-sn-glycerol 3-phosphate  (cytosol)

163. myristoyl-1-acylglycerol-3-phosphate O-acyltransferase (rxn10212), EC 2.3.1.51
   Myristoyl-CoA + 1-tetradecanoyl-sn-glycerol 3-phosphate => CoA + 1,2-ditetradecanoyl-sn-glycerol 3-phosphate  (cytosol)

164. cysteine synthase (Thiosulfate) (rxn05733), EC 4.2.99.8, 2.5.1.47, 2.5.1.49
   H2S2O3 + O-Acetyl-L-serine + trdrd => Acetate + Sulfite + L-Cysteine + trdox  (cytosol)

165. thiazole phosphate synthesis (xylulose 5-phosphate), yeast-specific (rxn09631)
   Glycine + H+ + L-Cysteine + D-Xylulose5-phosphate + O-Acetyl-L-homoserine => 3 H2O + CO2 + NH3 + Pyruvate + Acetate + GABA + 4-Methyl-5--2-phosphoethyl-thiazole  (cytosol)

166. Chloride:hydrogen-peroxide oxidoreductase (rxn05762), EC 1.11.1.10
   H2O2 + 2 Cl- + 2 RH <=> 2 H2O + 2 RCl  (cytosol)

167. chloride:hydrogen-peroxide oxidoreductase (rxn13963), EC 1.11.1.10
   H2O2 + Cl- + RH <=> 2 H2O + RCl  (cytosol)

168. Aldehyde:NAD+ oxidoreductase (rxn05853), EC 1.2.1.3
   H2O + NAD + RCHO => NADH + Carboxylic acid + 2 H+  (cytosol)

169. Secondary_alcohol:NAD+ oxidoreductase (rxn05872), EC 1.1.1.1
   NADH + H+ + Ketone => NAD + Secondary alcohol  (cytosol)

170. Orthophosphoric-monoester phosphohydrolase (alkaline optimum) (rxn05874), EC 3.1.3.1, 3.1.3.2
   H2O + Phosphate monoester => Phosphate + Alcohol + H+  (cytosol)

171. thiol-containing-reductant:hydroperoxide oxidoreductase (rxn12013), EC 1.11.1.15
   H2O + Alcohol + R-S-S-R => 2 RSH + ROOH  (cytosol)

172. thiol-containing-reductant:hydroperoxide oxidoreductase (rxn07199), EC 1.11.1.15
   2 RSH + ROOH <=> H2O + ROH + R-S-S-R  (cytosol)

173. Carboxylic-ester hydrolase (rxn05878), EC 3.1.1.1
   H2O + Carboxylic ester => Carboxylic acid + Alcohol + H+  (cytosol)

174. Dethiobiotin:sulfur sulfurtransferase (rxn05927), EC 2.8.1.6
   2 S-Adenosyl-L-methionine + S + Dethiobiotin => 2 L-Methionine + BIOT + 2 5'-Deoxyadenosine  (cytosol)

175. (S)-2-Hydroxy-acid:oxygen 2-oxidoreductase (rxn05979), EC 1.1.3.15
   O2 + (S)-2-Hydroxyacid => H2O2 + 2-Oxo acid  (cytosol)

176. rxn05778, EC 1.4.1.1, 1.4.1.2, 1.4.1.3, 1.4.1.4, 1.4.1.5, 1.4.1.7, 1.4.1.8, 1.4.1.9, 1.4.1.10, 1.4.1.12, 1.4.1.15, 1.4.1.19, 1.4.1.20
   NADH + NH3 + 2-Oxo acid => H2O + NAD + alpha-Amino acid  (cytosol)

177. rxn05779, EC 1.4.1.1, 1.4.1.2, 1.4.1.3, 1.4.1.4, 1.4.1.5, 1.4.1.7, 1.4.1.8, 1.4.1.9, 1.4.1.10, 1.4.1.12, 1.4.1.15, 1.4.1.19, 1.4.1.20
   NADPH + NH3 + 2-Oxo acid => H2O + NADP + alpha-Amino acid  (cytosol)

178. acyl-[acyl-carrier-protein]:NAD+ oxidoreductase (rxn05994), EC 1.3.1.9
   NADH + H+ + trans-2,3-Dehydroacyl-[acyl-carrier protein] => NAD + Acyl-[acyl-carrier protein]  (cytosol)

179. Acyl-[acyl-carrier protein]:NADP+ oxidoreductase (A-specific) (rxn05995), EC 1.3.1.10, 1.3.1.39
   NADPH + H+ + trans-2,3-Dehydroacyl-[acyl-carrier protein] => NADP + Acyl-[acyl-carrier protein]  (cytosol)

180. NADH:ubiquinone oxidoreductase (rxn06108), EC 1.6.5.3
   NADH + H+ + Q => NAD + QH2  (cytosol)

181. ATP:[protein]-L-tyrosine O-phosphotransferase (receptor-type) (rxn06181), EC 2.7.10.1, 2.7.10.2, 2.7.12.1, 2.7.12.2
   ATP + Protein tyrosine => ADP + Protein tyrosine phosphate  (cytosol)

182. rxn06285, EC 2.1.1.72
   S-Adenosyl-L-methionine + DNA adenine => S-Adenosyl-homocysteine + H+ + DNA 6-methylaminopurine  (cytosol)

183. tRNA-uridine uracilmutase (rxn06298), EC 5.4.99.12
   tRNA uridine => tRNA pseudouridine  (cytosol)

184. Diphthine:ammonia ligase (ADP-forming) (rxn06425), EC 6.3.2.22
   ATP + NH3 + Diphthine => ADP + Phosphate + H+ + Diphthamide  (cytosol)

185. 5,10-Methylenetetrahydrofolate:tRNA-UpsiC (rxn06459), EC 2.1.1.74
   5-10-Methylenetetrahydrofolate + FADH2 + tRNA UpsiC => FAD + Tetrahydrofolate + tRNA TpsiC  (cytosol)

186. tRNA-guanine:queuine tRNA-ribosyltransferase (rxn06485), EC 2.4.2.29
   Base Q + tRNA guanine => H+ + Guanine + tRNA queuine  (cytosol)

187. Monoamide of a dicarboxylic acid amidohydrolase (rxn06489), EC 3.5.1.3
   H2O + Monoamide of a dicarboxylic acid => NH3 + Dicarboxylate  (cytosol)

188. S-(2-Hydroxyacyl)glutathione hydrolase (rxn06584), EC 3.1.2.6
   H2O + S-(2-Hydroxyacyl)glutathione => GSH + 2-Hydroxy carboxylate  (cytosol)

189. Aminoacyl-tRNA aminoacylhydrolase (rxn06624), EC 3.1.1.29
   H2O + N-Substituted aminoacyl-tRNA => H+ + tRNA + N-Substituted amino acid  (cytosol)

190. 2'-Deoxyribonucleoside diphosphate:oxidized-thioredoxin (rxn06641), EC 1.17.4.1
   trdrd + Ribonucleoside diphosphate => H2O + 2'-Deoxyribonucleoside diphosphate + trdox  (cytosol)

191. D-Galactosyl-N-acetyl-D-galactosaminyl-(N-acetylneuraminyl)-D- (rxn06751), EC 3.2.1.23
   H2O + GM1 => Galactose + GM2  (cytosol)

192. Cyanoglycoside glucohydrolase (rxn06823), EC 3.2.1.21
   H2O + Cyanoglycoside => D-Glucose + Cyanohydrin  (cytosol)

193. rxn06889, EC 1.1.1.1
   cis-3-Chloro-2-propene-1-ol => 2 H+ + cis-3-Chloroallyl aldehyde  (cytosol)

194. Formyl-L-methionyl peptide amidohydrolase (rxn06947), EC 3.5.1.88
   H2O + Formyl-L-methionyl peptide <=> Formate + H+ + Methionyl peptide  (cytosol)

195. rubredoxin:superoxide oxidoreductase (rxn06958), EC 1.15.1.2
   2 H+ + O2- + Reduced rubredoxin <=> H2O2 + Oxidized rubredoxin  (cytosol)

196. rxn07056, EC 3.5.1.1, 3.5.1.2, 3.5.1.3, 3.5.1.4, 3.5.1.5, 3.5.1.6, 3.5.1.12, 3.5.1.19, 3.5.1.20, 3.5.1.29, 3.5.1.30, 3.5.1.35, 3.5.1.38, 3.5.1.42, 3.5.1.43, 3.5.1.44
   H2O + Amide => NH3 + Carboxylic acid  (cytosol)

197. NADH:quinone oxidoreductase (rxn07251), EC 1.6.5.2
   NADH + H+ + Chinone => NAD + Quinol  (cytosol)

198. rxn07846, EC 4.6.1.-
   2 GTP <=> 2 PPi + cdiGMP  (cytosol)

199. 3-oxoacyl-[acyl-carrier-protein] reductase (n-C12:1) (rxn07987), EC 1.1.1.100
   NADPH + H+ + 3-oxo-cis-dodec-5-enoyl-[acyl-carrier protein] => NADP + (R)-3-hydroxy-cis-dodec-5-enoyl-[acyl-carrier protein]  (cytosol)

200. 3-oxoacyl-[acyl-carrier-protein] reductase (n-C14:1) (rxn07989), EC 1.1.1.100
   NADPH + H+ + 3-oxo-cis-myristol-7-eoyl-[acyl-carrier protein] => NADP + (R)-3-hydroxy-cis-myristol-7-eoyl-[acyl-carrier protein]  (cytosol)

201. 3-oxoacyl-[acyl-carrier-protein] reductase (n-C16:1) (rxn07991), EC 1.1.1.100
   NADPH + H+ + 3-oxo-cis-palm-9-eoyl-[acyl-carrier protein] => NADP + (R)-3-hydroxy-cis-palm-9-eoyl-[acyl-carrier protein]  (cytosol)

202. 3-oxoacyl-[acyl-carrier-protein] reductase (n-C18:0) (rxn07992), EC 1.1.1.100
   NADPH + H+ + 3-Oxooctadecanoyl-[acyl-carrier protein] => NADP + R-3-Hydroxyoctadecanoyl-acyl-carrierprotein-  (cytosol)

203. 3-oxoacyl-[acyl-carrier-protein] reductase (n-C18:1) (rxn07993), EC 1.1.1.100
   NADPH + H+ + 3-oxo-cis-vacc-11-enoyl-[acyl-carrier protein] => NADP + (R)-3-hydroxy-cis-vacc-11-enoyl-[acyl-carrier protein]  (cytosol)

204. 3-oxoacyl-[acyl-carrier-protein] reductase (n-C4:0) (rxn07994), EC 1.1.1.100
   NADPH + H+ + Acetoacetyl-ACP => NADP + (R)-3-Hydroxyacyl-[acyl-carrier protein]  (cytosol)

205. 4-amino-2-methyl-5-phosphomethylpyrimidine synthetase (rxn08131)
   H2O + NAD + AIR => NADH + 2 Formate + 4 H+ + 4-Amino-5-phosphomethyl-2-methylpyrimidine  (cytosol)

206. Biotin synthase (rxn08180), EC 2.8.1.6
   S-Adenosyl-L-methionine + S + Dethiobiotin => L-Methionine + H+ + BIOT + 5'-Deoxyadenosine  (cytosol)

207. diacylglycerol kinase (n-C12:0) (rxn08294), EC 2.7.1.107
   ATP + 1,2-Diacyl-sn-glycerol didodecanoyl => ADP + 1,2-didodecanoyl-sn-glycerol 3-phosphate  (cytosol)

208. diacylglycerol kinase (n-C14:0) (rxn08295), EC 2.7.1.107
   ATP + 1,2-Diacyl-sn-glycerol ditetradecanoyl => ADP + 1,2-ditetradecanoyl-sn-glycerol 3-phosphate  (cytosol)

209. diacylglycerol kinase (n-C14:1) (rxn08296), EC 2.7.1.107
   ATP + 1,2-Diacyl-sn-glycerol ditetradec-7-enoyl => ADP + 1,2-ditetradec-7-enoyl-sn-glycerol 3-phosphate  (cytosol)

210. diacylglycerol kinase (n-C16:0) (rxn08297), EC 2.7.1.107
   ATP + 1,2-Diacyl-sn-glycerol dihexadecanoyl => ADP + 1,2-dihexadecanoyl-sn-glycerol 3-phosphate  (cytosol)

211. diacylglycerol kinase (n-C16:1) (rxn08298), EC 2.7.1.107
   ATP + 1,2-Diacyl-sn-glycerol dihexadec-9-enoyl => ADP + 1,2-dihexadec-9-enoyl-sn-glycerol 3-phosphate  (cytosol)

212. diacylglycerol kinase (n-C18:0) (rxn08299), EC 2.7.1.107
   ATP + 1,2-Diacyl-sn-glycerol dioctadecanoyl => ADP + 1,2-dioctadecanoyl-sn-glycerol 3-phosphate  (cytosol)

213. diacylglycerol kinase (n-C18:1) (rxn08300), EC 2.7.1.107
   ATP + 1,2-Diacyl-sn-glycerol dioctadec-11-enoyl => ADP + 1,2-dioctadec-11-enoyl-sn-glycerol 3-phosphate  (cytosol)

214. enoyl-[acyl-carrier-protein] reductase (NADH) (n-C12:1) (rxn08386), EC 1.3.1.9
   NADH + H+ + trans-3-cis-5-dodecenoyl-[acyl-carrier protein] => NAD + cis-dodec-5-enoyl-[acyl-carrier protein]  (cytosol)

215. enoyl-[acyl-carrier-protein] reductase (NADPH) (n-C12:1) (rxn08387), EC 1.3.1.10
   NADPH + H+ + trans-3-cis-5-dodecenoyl-[acyl-carrier protein] => NADP + cis-dodec-5-enoyl-[acyl-carrier protein]  (cytosol)

216. enoyl-[acyl-carrier-protein] reductase (NADH) (n-C14:1) (rxn08390), EC 1.3.1.9
   NADH + H+ + trans-3-cis-7-myristoleoyl-[acyl-carrier protein] => NAD + Tetradecenoyl-ACP  (cytosol)

217. enoyl-[acyl-carrier-protein] reductase (NADPH) (n-C14:1) (rxn08391), EC 1.3.1.10
   NADPH + H+ + trans-3-cis-7-myristoleoyl-[acyl-carrier protein] => NADP + Tetradecenoyl-ACP  (cytosol)

218. enoyl-[acyl-carrier-protein] reductase (NADH) (n-C16:1) (rxn08394), EC 1.3.1.9
   NADH + H+ + trans-3-cis-9-palmitoleoyl-[acyl-carrier protein] => NAD + Hexadecenoyl-ACP  (cytosol)

219. 1-hexadec-7-enoyl-sn-glycerol 3-phosphate O-acyltransferase (n-C16:1) (rxn08087), EC 2.3.1.51
   Hexadecenoyl-ACP + 1-hexadec-9-enoyl-sn-glycerol 3-phosphate => ACP + 1,2-dihexadec-9-enoyl-sn-glycerol 3-phosphate  (cytosol)

220. glycerol-3-phosphate acyltransferase (C16:1) (rxn08550), EC 2.3.1.15
   Glycerol-3-phosphate + Hexadecenoyl-ACP => ACP + 1-hexadec-9-enoyl-sn-glycerol 3-phosphate  (cytosol)

221. enoyl-[acyl-carrier-protein] reductase (NADPH) (n-C16:1) (rxn08395), EC 1.3.1.10
   NADPH + H+ + trans-3-cis-9-palmitoleoyl-[acyl-carrier protein] => NADP + Hexadecenoyl-ACP  (cytosol)

222. enoyl-[acyl-carrier-protein] reductase (NADH) (n-C18:0) (rxn08396), EC 1.3.1.9
   NADH + H+ + trans-octadec-2-enoyl-[acyl-carrier protein] => NAD + Octadecanoyl-ACP  (cytosol)

223. 1-octadecanoyl-sn-glycerol 3-phosphate O-acyltransferase (n-C18:0) (rxn08088), EC 2.3.1.51
   Octadecanoyl-ACP + 1-octadecanoyl-sn-glycerol 3-phosphate => ACP + 1,2-dioctadecanoyl-sn-glycerol 3-phosphate  (cytosol)

224. glycerol-3-phosphate acyltransferase (C18:0) (rxn08551), EC 2.3.1.15
   Glycerol-3-phosphate + Octadecanoyl-ACP => ACP + 1-octadecanoyl-sn-glycerol 3-phosphate  (cytosol)

225. stearoyl-1-acylglycerol-3-phosphate O-acyltransferase (rxn10213), EC 2.3.1.51
   strcoa + 1-octadecanoyl-sn-glycerol 3-phosphate => CoA + 1,2-dioctadecanoyl-sn-glycerol 3-phosphate  (cytosol)

226. enoyl-[acyl-carrier-protein] reductase (NADPH) (n-C18:0) (rxn08397), EC 1.3.1.10
   NADPH + H+ + trans-octadec-2-enoyl-[acyl-carrier protein] => NADP + Octadecanoyl-ACP  (cytosol)

227. enoyl-[acyl-carrier-protein] reductase (NADH) (n-C18:1) (rxn08398), EC 1.3.1.9
   NADH + H+ + trans-3-cis-11-vacceoyl-[acyl-carrier protein] => NAD + Octadecenoyl-ACP  (cytosol)

228. enoyl-[acyl-carrier-protein] reductase (NADPH) (n-C18:1) (rxn08399), EC 1.3.1.10
   NADPH + H+ + trans-3-cis-11-vacceoyl-[acyl-carrier protein] => NADP + Octadecenoyl-ACP  (cytosol)

229. fatty-acid-CoA ligase (decanoate transport via vectoral Co-A coupling) (rxn08448), EC 6.2.1.3
   ATP + CoA + H+ + Decanoate => PPi + AMP + Decanoyl-CoA  (cytosol)

230. fatty-acid-CoA ligase (dodecanoate transport via vectoral Co-A coupling) (rxn08449), EC 6.2.1.3
   ATP + CoA + H+ + ddca => PPi + AMP + Lauroyl-CoA  (cytosol)

231. fatty-acid-CoA ligase (tetradecenoate transport via vectoral Co-A coupling) (rxn08451), EC 6.2.1.3
   ATP + CoA + H+ + tetradecenoate => PPi + AMP + Tetradecenoyl-CoA  (cytosol)

232. fatty-acid-CoA ligase (hexadecenoate transport via vectoral Co-A coupling) (rxn08453), EC 6.2.1.3
   ATP + CoA + H+ + hexadecenoate => PPi + AMP + Hexadecenoyl-CoA  (cytosol)

233. fatty-acid-CoA ligase (octadecanoate transport via vectoral Co-A coupling) (rxn08454), EC 6.2.1.3
   ATP + CoA + H+ + ocdca => PPi + AMP + strcoa  (cytosol)

234. fatty-acid-CoA ligase (octadecenoate transport via vectoral Co-A coupling) (rxn08455), EC 6.2.1.3
   ATP + CoA + H+ + octadecenoate => PPi + AMP + Octadecenoyl-CoA  (cytosol)

235. fatty-acid-CoA ligase (hexanoate transport via vectoral Co-A coupling) (rxn08456), EC 6.2.1.3
   ATP + CoA + H+ + Hexanoate => PPi + AMP + Hexanoyl-CoA  (cytosol)

236. fatty-acid-CoA ligase (octanoate transport via vectoral Co-A coupling) (rxn08457), EC 6.2.1.3
   ATP + CoA + H+ + octanoate => PPi + AMP + Octanoyl-CoA  (cytosol)

237. glycerol-3-phosphate acyltransferase (C12:0) (rxn08546), EC 2.3.1.15
   Glycerol-3-phosphate + Dodecanoyl-ACP => ACP + 1-dodecanoyl-sn-glycerol 3-phosphate  (cytosol)

238. 1-tetradecanoyl-sn-glycerol 3-phosphate O-acyltransferase (n-C12:0) (rxn08083), EC 2.3.1.51
   Dodecanoyl-ACP + 1-dodecanoyl-sn-glycerol 3-phosphate => ACP + 1,2-didodecanoyl-sn-glycerol 3-phosphate  (cytosol)

239. glycerol-3-phosphate acyltransferase (C14:0) (rxn08547), EC 2.3.1.15
   Glycerol-3-phosphate + Myristoyl-ACP => ACP + 1-tetradecanoyl-sn-glycerol 3-phosphate  (cytosol)

240. glycerol-3-phosphate acyltransferase (C16:0) (rxn08549), EC 2.3.1.15
   Glycerol-3-phosphate + Palmitoyl-ACP => ACP + 1-hexadecanoyl-sn-glycerol 3-phosphate  (cytosol)

241. 1-hexadecanoyl-sn-glycerol 3-phosphate O-acyltransferase (n-C16:0) (rxn08086), EC 2.3.1.51
   Palmitoyl-ACP + 1-hexadecanoyl-sn-glycerol 3-phosphate => ACP + 1,2-dihexadecanoyl-sn-glycerol 3-phosphate  (cytosol)

242. palmitoyl-1-acylglycerol-3-phosphate O-acyltransferase (rxn10211), EC 2.3.1.51
   Palmitoyl-CoA + 1-hexadecanoyl-sn-glycerol 3-phosphate => CoA + 1,2-dihexadecanoyl-sn-glycerol 3-phosphate  (cytosol)

243. Lysyl-tRNA synthetase (rxn08857), EC 6.1.1.6
   ATP + L-Lysine + H+ + tRNA(Lys) => PPi + AMP + L-Lysine-tRNA (Lys)  (cytosol)

244. murein L,D-carboxypeptidase (murein5px4p) (periplasm) (rxn08926), EC 3.4.17.13
   H2O + two disacharide linked murein units, pentapeptide crosslinked tetrapeptide (A2pm->D-ala) (middle of chain) <=> Ala-Ala + two disacharide linked murein units, tripeptide crosslinked tetrapeptide (A2pm->D-ala) (middle of chain)  (cytosol)

245. murein L,D-carboxypeptidase (murein5p5p) (periplasm) (rxn08928), EC 3.4.17.13
   H2O + two linked disacharide pentapeptide murein units (uncrosslinked, middle of chain) <=> Ala-Ala + two linked disacharide pentapeptide and tripeptide murein units (uncrosslinked, middle of chain)  (cytosol)

246. murein L,D-carboxypeptidase (murein5px3p) (periplasm) (rxn08930), EC 3.4.17.13
   H2O + two disacharide linked murein units, pentapeptide corsslinked tripeptide (A2pm->A2pm) (middle of chain) <=> Ala-Ala + two disacharide linked murein units, tripeptide crosslinked tripeptide (A2pm->A2pm) (middle of chain)  (cytosol)

247. 5'-nucleotidase (dIMP) (rxn09010), EC 3.1.3.5
   H2O + dIMP => Phosphate + H+ + Deoxyinosine  (cytosol)

248. Nucleoside triphosphate tripolyhydrolase (rxn09016), EC 3.1.5.1
   H2O + GTP => H+ + Guanosine + Triphosphate  (cytosol)

249. UDP-N-acetyl-D-glucosamine pyrophosphohydrolase (periplasm) (rxn09341), EC 3.6.1.45
   H2O + UDP-N-acetylglucosamine => UMP + N-Acetyl-D-glucosamine1-phosphate  (cytosol)

250. UDPgalactose pyrophosphohydrolase (rxn09348), EC 3.6.1.45
   H2O + UDP-galactose => UMP + D-Galactose 1-phosphate  (cytosol)

251. UDP-D-glucuronate pyrophosphohydrolase (periplasm) (rxn09355), EC 3.6.1.45
   H2O + UDPglucuronate => UMP + D-Glucuronate 1-phosphate  (cytosol)

252. L-sorbitol dehydrogenase (L-sorbose-producing) (rxn09395), EC 1.1.1.14
   NADH + H+ + L-Sorbose => NAD + D-Gulitol  (cytosol)

253. 1,4-alpha-glucan branching enzyme (rxn09399), EC 2.4.1.18
   Amylose <=> Glycogen  (cytosol)

254. cpd00155 phosphorylase (rxn05740), EC 2.4.1.1
   Phosphate + H+ + Glycogen <=> Glucose-1-phosphate + glycogen(n-1)  (cytosol)

255. glycogen phosphorylase (rxn10363), EC 2.4.1.1
   Phosphate + H+ + branching glycogen <=> Glucose-1-phosphate + glycogen(n-1)branch  (cytosol)

256. glycogen synthase (ADPGlc) (rxn08615), EC 2.4.1.21
   ADPglucose + glycogen(n-1) <=> ADP + Glycogen  (cytosol)

257. 1,4-alpha-glucan branching enzyme (glycogen -> bglycogen) (rxn08605), EC 2.4.1.18
   Glycogen <=> branching glycogen  (cytosol)

258. glutamate-5-semialdehyde dehydrogenase (rxn09412), EC 1.2.1.41
   NADH + L-Glutamyl 5-phosphate <=> NAD + Phosphate + L-Glutamate5-semialdehyde  (cytosol)

259. fatty-acid--CoA ligase (n-C26:0), peroxisomal (rxn09445), EC 6.2.1.3
   ATP + CoA + H+ + hexacosanoate => PPi + AMP + Hexacosanoyl-CoA  (cytosol)

260. fatty-acid--CoA ligase (n-C24:0), peroxisomal (rxn09446), EC 6.2.1.3
   ATP + CoA + H+ + tetracosanoate => PPi + AMP + Lignoceroyl-CoA  (cytosol)

261. fatty-acid--CoA ligase (octadecynoate) (rxn09447), EC 6.2.1.3
   ATP + CoA + H+ + octadecynoate => PPi + AMP + Octadecynoyl-CoA  (cytosol)

262. biotin synthase (rxn09531), EC 2.8.1.6
   S + Dethiobiotin => 2 H+ + BIOT  (cytosol)

263. dihydroxy-acid dehydratase (2,3-dihydroxy-3-methylpentanoate) (rxn09889), EC 4.2.1.9
   2,3-Dihydroxy-3-methylvalerate => H2O + (R)-2-Oxo-3-methylpentanoate  (cytosol)

264. alpha-amylase (rxn09952), EC 3.2.1.1
   Starch <=> Dextrin  (cytosol)

265. fatty-acid--CoA ligase (Iso-C16:1) (rxn10019), EC 6.2.1.3
   ATP + CoA + Fatty acid (Iso-C16:1) => PPi + AMP + Iso-C16:1 CoA  (cytosol)

266. fatty-acid--CoA ligase (anteiso-C17:1) (rxn10020), EC 6.2.1.3
   ATP + CoA + Fatty acid (Anteiso-C17:1) => PPi + AMP + Anteiso-C17:1 CoA  (cytosol)

267. fatty-acid--CoA ligase (Iso-C17:1) (rxn10021), EC 6.2.1.3
   ATP + CoA + Fatty acid (Iso-C17:1) => PPi + AMP + Iso-C17:1 CoA  (cytosol)

268. dCMP deaminase (CMP) (rxn10054), EC 3.5.4.12
   H2O + CMP + H+ => NH3 + UMP  (cytosol)

269. NAD kinase (GTP) (rxn10056), EC 2.7.1.23
   NAD + GTP => NADP + GDP  (cytosol)

270. NAD kinase (dGTP) (rxn10058), EC 2.7.1.23
   NAD + dGTP => NADP + dGDP  (cytosol)

271. NAD kinase (dTTP) (rxn10060), EC 2.7.1.23
   NAD + TTP => NADP + dTDP  (cytosol)

272. 2,3-diketo-5-methylthio-1-phosphopentane degradation reaction (rxn10075)
   3 H2O + 2,3-diketo5-methylthio-1-phosphopentane => Phosphate + Formate + 7 H+ + 4-methylthio 2-oxobutyrate  (cytosol)

273. cob(I)alamin adenosyltransferase (rxn10091), EC 2.5.1.17
   H2O + ATP + Cbl <=> Phosphate + PPi + Calomide  (cytosol)

274. CDP-glycerol:poly(glycerophosphate) glycerophosphotransferase (rxn10192), EC 2.7.8.12
   45 CDPglycerol + N-Acetyl-beta-D-mannosaminyl-1,4-N-acetyl-D- glucosaminyldiphosphoundecaprenol => 45 CMP + Prenol-45n teichoic acid  (cytosol)

275. palmitoyl-glycerol-3-phosphate O-acyltransferase (rxn10202), EC 2.3.1.15
   Glycerol-3-phosphate + Palmitoyl-CoA => CoA + 1-hexadecanoyl-sn-glycerol 3-phosphate  (cytosol)

276. isoheptadecanoyl-Diacylglycerol kinase (rxn10253), EC 2.7.1.107
   ATP + 1,2-Diisoheptadecanoyl-sn-glycerol => ADP + 1,2-diisoheptadecanoyl-sn-glycerol 3-phosphate  (cytosol)

277. anteisoheptadecanoyl-Diacylglycerol kinase (rxn10254), EC 2.7.1.107
   ATP + 1,2-Dianteisoheptadecanoyl-sn-glycerol => ADP + 1,2-dianteisoheptadecanoyl-sn-glycerol 3-phosphate  (cytosol)

278. isotetradecanoyl-Diacylglycerol kinase (rxn10255), EC 2.7.1.107
   ATP + 1,2-Diisotetradecanoyl-sn-glycerol => ADP + 1,2-diisotetradecanoyl-sn-glycerol 3-phosphate  (cytosol)

279. isopentadecanoyl-Diacylglycerol kinase (rxn10256), EC 2.7.1.107
   ATP + 1,2-Diisopentadecanoyl-sn-glycerol => ADP + 1,2-diisopentadecanoyl-sn-glycerol 3-phosphate  (cytosol)

280. anteisopentadecanoyl-Diacylglycerol kinase (rxn10257), EC 2.7.1.107
   ATP + 1,2-Dianteisopentadecanoyl-sn-glycerol => ADP + 1,2-dianteisopentadecanoyl-sn-glycerol 3-phosphate  (cytosol)

281. isohexadecanoyl-Diacylglycerol kinase (rxn10258), EC 2.7.1.107
   ATP + 1,2-Diisohexadecanoyl-sn-glycerol => ADP + 1,2-diisohexadecanoyl-sn-glycerol 3-phosphate  (cytosol)

282. palmitoyl-lipoteichoic acid synthesis (n=24), linked, unsubstituted (rxn10289), EC 2.7.8.12
   24 CDPglycerol + Diglucosyl-1,2 dipalmitoylglycerol => 24 CMP + Palmitoyllipoteichoic acid (n=24), linked, unsubstituted  (cytosol)

283. myristoyl-lipoteichoic acid synthesis (n=24), linked, unsubstituted (rxn10290), EC 2.7.8.12
   24 CDPglycerol + Diglucosyl-1,2 dimyristoylglycerol => 24 CMP + Myristoyllipoteichoic acid (n=24), linked, unsubstituted  (cytosol)

284. stearoyl-lipoteichoic acid synthesis (n=24), linked, unsubstituted (rxn10291), EC 2.7.8.12
   24 CDPglycerol + Diglucosyl-1,2 distearoylglycerol => 24 CMP + Stearoyllipoteichoic acid (n=24), linked, unsubstituted  (cytosol)

285. isoheptadecanoyl-lipoteichoic acid synthesis (n=24), linked, unsubstituted (rxn10292), EC 2.7.8.12
   24 CDPglycerol + Diglucosyl-1,2 diisoheptadecanoylglycerol => 24 CMP + Isoheptadecanoyllipoteichoic acid (n=24), linked, unsubstituted  (cytosol)

286. anteisoheptadecanoyl-lipoteichoic acid synthesis (n=24), linked, unsubstituted (rxn10293), EC 2.7.8.12
   24 CDPglycerol + Diglucosyl-1,2 dianteisoheptadecanoylglycerol => 24 CMP + Anteisoheptadecanoyllipoteichoic acid (n=24), linked, unsubstituted  (cytosol)

287. isotetradecanoyl-lipoteichoic acid synthesis (n=24), linked, unsubstituted (rxn10294), EC 2.7.8.12
   24 CDPglycerol + Diglucosyl-1,2 diisotetradecanoylglycerol => 24 CMP + Isotetradecanoyllipoteichoic acid (n=24), linked, unsubstituted  (cytosol)

288. isopentadecanoyl-lipoteichoic acid synthesis (n=24), linked, unsubstituted (rxn10295), EC 2.7.8.12
   24 CDPglycerol + Diglucosyl-1,2 diisopentadecanoylglycerol => 24 CMP + Isopentadecanoyllipoteichoic acid (n=24), linked, unsubstituted  (cytosol)

289. anteisopentadecanoyl-lipoteichoic acid synthesis (n=24), linked, unsubstituted (rxn10296), EC 2.7.8.12
   24 CDPglycerol + Diglucosyl-1,2 dianteisopentadecanoylglycerol => 24 CMP + Anteisopentadecanoyllipoteichoic acid (n=24), linked, unsubstituted  (cytosol)

290. isohexadecanoyl-lipoteichoic acid synthesis (n=24), linked, unsubstituted (rxn10297), EC 2.7.8.12
   24 CDPglycerol + Diglucosyl-1,2 diisohexadecanoylglycerol => 24 CMP + Isohexadecanoyllipoteichoic acid (n=24), linked, unsubstituted  (cytosol)

291. fatty-acid--CoA ligase (Iso-C14:0) (rxn10404), EC 6.2.1.3
   ATP + CoA + H+ + fa1 => PPi + AMP + Iso-C14:0 CoA  (cytosol)

292. fatty-acid--CoA ligase (anteiso-C15:0) (rxn10405), EC 6.2.1.3
   ATP + CoA + H+ + fa4 => PPi + AMP + Anteiso-C15:0 CoA  (cytosol)

293. fatty-acid--CoA ligase (Iso-C15:0) (rxn10406), EC 6.2.1.3
   ATP + CoA + H+ + fa3 => PPi + AMP + Iso-C15:0 CoA  (cytosol)

294. fatty-acid--CoA ligase (Iso-C16:0) (rxn10407), EC 6.2.1.3
   ATP + CoA + H+ + fa6 => PPi + AMP + Iso-C16:0 CoA  (cytosol)

295. fatty-acid--CoA ligase (anteiso-C17:0) (rxn10408), EC 6.2.1.3
   ATP + CoA + H+ + fa12 => PPi + AMP + Anteiso-C17:0 CoA  (cytosol)

296. fatty-acid--CoA ligase (Iso-C17:0) (rxn10409), EC 6.2.1.3
   ATP + CoA + H+ + fa11 => PPi + AMP + Iso-C17:0 CoA  (cytosol)

297. Ferrochelatase (rxn10790)
   Protoporphyrin + Iron(II) mycobactin T <=> Heme + 2 H+ + mycobactin T  (cytosol)

298. ferrochelatase (rxn12218)
   Fe2+ + Protoporphyrin <=> Heme + 2 H+  (cytosol)

299. Mycobactin Fe transfer (rxn10798)
   Iron(II) mycobactin T <=> Fe2+ + mycobactin T  (cytosol)

300. 3-dehydroquinate dehydratase (rxn11213)
   5-Dehydroquinate => H2O + 5-Dehydroshikimate  (cytosol)

301. Shikimate:NADP+ 5-oxidoreductase (rxn01741), EC 1.1.1.25
   NADPH + H+ + 5-Dehydroshikimate => NADP + Shikimate  (cytosol)

302. S-Adenosyl-L-methionine:tRNA (guanine-N1-)-methyltransferase (rxn11548), EC 2.1.1.31
   S-Adenosyl-L-methionine + tRNA guanine => S-Adenosyl-homocysteine + H+ + tRNA containing N1-methylguanine  (cytosol)

303. S-Adenosyl-L-methionine:tRNA (guanine-N7-)-methyltransferase (rxn11550), EC 2.1.1.33
   S-Adenosyl-L-methionine + tRNA guanine => S-Adenosyl-homocysteine + tRNA containing N7-methylguanine  (cytosol)

304. rxn11599, EC 3.5.2.6
   H2O + Penicillin G => H+ + Benzylpenicilloic acid  (cytosol)

305. 4-(phosphonooxy)threonine:NAD oxidoreductase (rxn11663), EC 1.1.1.262
   NAD + 4-(Phosphonooxy)-threonine <=> NADH + CO2 + 3-Amino-2-oxopropyl phosphate  (cytosol)

306. adenine phosphoribosyltransferase (rxn12778), EC 2.4.2.7
   PPi + AICAR <=> PRPP + C04051  (cytosol)

307. 3-Hydroxybutyryl-CoA-hydratase (rxn13420)
   H2O + Crotonyl-CoA <=> 3-Hydroxybutyryl-CoA  (cytosol)

308. 3-Hydroxybutyryl-CoA-reductase (rxn13421)
   NAD + 3-Hydroxybutyryl-CoA <=> NADH + H+ + Acetoacetyl-CoA  (cytosol)

309. ferredoxin-NADP reductase (rxn13705), EC 1.18.1.2
   NADP + H+ + ferrodoxin (reduced form 4:2) <=> NADPH + ferrodoxin (oxidized form 4:2)  (cytosol)

310. 4-hydroxybutyrate CoA transferase (rxn13713)
   Butyryl-CoA + 4-Hydroxybutanoate <=> Butyrate + 4-Hydroxybutyryl-CoA  (cytosol)

311. proline oxidase (rxn13741), EC 1.5.1.2
   L-Proline + Ubiquinone-8 => H+ + 1-Pyrroline-5-carboxylate + Ubiquinol-8  (cytosol)

312. Peptidoglycan subunit synthesis (rxn13936)
   2 Undecaprenyl-diphospho-N-acetylmuramoyl--N-acetylglucosamine-L-ala-D-glu-meso-2-6-diaminopimeloyl-D-ala-D-ala => 2 H+ + 2 Bactoprenyl diphosphate + two linked disacharide pentapeptide murein units (uncrosslinked, middle of chain)  (cytosol)

313. [enzyme]-S-sulfanylcysteine:tRNA-uridine sulfurtransferase(ATP-hydrolysing) (rxn14132), EC 2.8.1.4
   ATP + tRNA uridine + C15812 <=> PPi + AMP + C15811 + tRNA containing s2U  (cytosol)